# Biotin metabolism - Kosakonia pseudosacchari
KEGG pathway kpse00780
Organism: Kosakonia pseudosacchari (Prokaryotes > Bacteria > Enterobacteria > Kosakonia)
Genes are placed on KEGG's reference pathway by orthology. The organism may not use every step.
Class: Metabolism > Metabolism of cofactors and vitamins

Biotin (vitamin H or vitamin B7) is the essential cofactor of biotin-dependent carboxylases, such as pyruvate carboxylase and acetyl-CoA carboxylase. Mammals cannot synthesize biotin, while in bacteria, fungi, and plants it is synthesized from pimelate thioester through different pathways. In E. coli and many organisms, pimelate thioester is derived from malonyl-ACP. The pathway starts with the methylation to malonyl-ACP methyl ester, followed by the fatty acid chain elongation cycle to form pimeloyl-ACP methyl ester, which is then demethylated to form pimeloyl-ACP. Pimeloyl-ACP is converted to biotin through the final four steps in the biotin bicyclic ring assembly, which are conserved among biotin-producing organisms. In B. subtilis, biotin is derived from pimeloyl-ACP formed by oxidative cleavage of long-chain acyl-ACPs. Some bacteria synthesize biotin from pimeloyl-CoA derived from pimelate. Biotin is covalently attached to biotin-dependent carboxylase by biotin protein ligase, also known as holocarboxylase synthase in mammals, to form an active holocarboxylase. After degradation of the biotinylated carboxylase into biocytin, it is further degraded by biotinidase to release free biotin, which is recycled in holocarboxylase synthesis. Biotin is catabolized by beta-oxidation of the valeric acid side chain or oxidation of sulfur in the heterocyclic ring.

Pimeloyl-ACP biosynthesis, BioC-BioH pathway, malonyl-ACP => pimeloyl-ACP (module M00572, complete in this genome):
(1) Malonyl-[acyl-carrier protein] => Malonyl-[acp] methyl ester. S-Adenosyl-L-methionine + Malonyl-[acyl-carrier protein] <=> S-Adenosyl-L-homocysteine + Malonyl-[acp] methyl ester (R09543, EC 2.1.1.197). Catalysed by malonyl-CoA O-methyltransferase: bioC (IP581_06955).
(2) Malonyl-[acp] methyl ester => 3-Ketoglutaryl-[acp] methyl ester. Malonyl-[acp] methyl ester + Malonyl-[acyl-carrier protein] <=> 3-Ketoglutaryl-[acp] methyl ester + CO2 + Acyl-carrier protein (R10115, EC 2.3.1.179, 2.3.1.41). Catalysed by 3-oxoacyl-[acyl-carrier-protein] synthase I: fabB (IP581_15815); 3-oxoacyl-[acyl-carrier-protein] synthase II: fabF (IP581_04270), fabF (IP581_08960), IP581_15350.
(3) 3-Ketoglutaryl-[acp] methyl ester => 3-Hydroxyglutaryl-[acp] methyl ester. 3-Ketoglutaryl-[acp] methyl ester + NADPH + H+ <=> 3-Hydroxyglutaryl-[acp] methyl ester + NADP+ (R10116, EC 1.1.1.100). Catalysed by 3-oxoacyl-[acyl-carrier protein] reductase: IP581_06060, IP581_08060, IP581_08480, IP581_08580, fabG (IP581_08950), IP581_15335.
(4) 3-Hydroxyglutaryl-[acp] methyl ester => Enoylglutaryl-[acp] methyl ester. 3-Hydroxyglutaryl-[acp] methyl ester <=> Enoylglutaryl-[acp] methyl ester + H2O (R10117, EC 4.2.1.59). Catalysed by 3-hydroxyacyl-[acyl-carrier-protein] dehydratase: fabZ (IP581_04140).
(5) Enoylglutaryl-[acp] methyl ester => Glutaryl-[acp] methyl ester. Enoylglutaryl-[acp] methyl ester + NADPH + H+ <=> Glutaryl-[acp] methyl ester + NADP+ (R10118, EC 1.3.1.10). Catalysed by enoyl-[acyl-carrier protein] reductase I: fabI (IP581_12085).
(6) Glutaryl-[acp] methyl ester => 3-Ketopimeloyl-[acp] methyl ester. Glutaryl-[acp] methyl ester + Malonyl-[acyl-carrier protein] <=> 3-Ketopimeloyl-[acp] methyl ester + CO2 + Acyl-carrier protein (R10119, EC 2.3.1.179, 2.3.1.41). Catalysed by 3-oxoacyl-[acyl-carrier-protein] synthase I: fabB; 3-oxoacyl-[acyl-carrier-protein] synthase II: fabF, IP581_15350.
(7) 3-Ketopimeloyl-[acp] methyl ester => 3-Hydroxypimeloyl-[acp] methyl ester. 3-Ketopimeloyl-[acp] methyl ester + NADPH + H+ <=> 3-Hydroxypimeloyl-[acp] methyl ester + NADP+ (R10120, EC 1.1.1.100). Catalysed by 3-oxoacyl-[acyl-carrier protein] reductase: IP581_06060, IP581_08060, IP581_08480, IP581_08580, fabG, IP581_15335.
(8) 3-Hydroxypimeloyl-[acp] methyl ester => Enoylpimeloyl-[acp] methyl ester. 3-Hydroxypimeloyl-[acp] methyl ester <=> Enoylpimeloyl-[acp] methyl ester + H2O (R10121, EC 4.2.1.59). Catalysed by 3-hydroxyacyl-[acyl-carrier-protein] dehydratase: fabZ.
(9) Enoylpimeloyl-[acp] methyl ester => Pimeloyl-[acyl-carrier protein] methyl ester. Enoylpimeloyl-[acp] methyl ester + NADPH + H+ <=> Pimeloyl-[acyl-carrier protein] methyl ester + NADP+ (R10122, EC 1.3.1.10). Catalysed by enoyl-[acyl-carrier protein] reductase I: fabI.
(10) Pimeloyl-[acyl-carrier protein] methyl ester => Pimeloyl-[acyl-carrier protein]. Pimeloyl-[acyl-carrier protein] methyl ester + H2O <=> Pimeloyl-[acyl-carrier protein] + Methanol (R09725, EC 3.1.1.85). Catalysed by pimeloyl-[acyl-carrier protein] methyl ester esterase: bioH (IP581_21565).

Biotin biosynthesis, pimeloyl-ACP/CoA => biotin (module M00123, complete in this genome):
(1) Pimeloyl-[acyl-carrier protein] => 8-Amino-7-oxononanoate. Pimeloyl-[acyl-carrier protein] + L-Alanine <=> 8-Amino-7-oxononanoate + Acyl-carrier protein + CO2 (R10124, EC 2.3.1.47). Catalysed by 8-amino-7-oxononanoate synthase: bioF (IP581_06950).
(2) New starting compound: Pimeloyl-CoA => 8-Amino-7-oxononanoate. Pimeloyl-CoA + L-Alanine <=> 8-Amino-7-oxononanoate + CoA + CO2 (R03210, EC 2.3.1.47). Catalysed by 8-amino-7-oxononanoate synthase: bioF.
(3) 8-Amino-7-oxononanoate => 7,8-Diaminononanoate. S-Adenosyl-L-methionine + 8-Amino-7-oxononanoate <=> S-Adenosyl-4-methylthio-2-oxobutanoate + 7,8-Diaminononanoate (R03231, EC 2.6.1.62). Catalysed by adenosylmethionine---8-amino-7-oxononanoate aminotransferase: bioA (IP581_06940).
(4) 7,8-Diaminononanoate => Dethiobiotin. ATP + 7,8-Diaminononanoate + CO2 <=> ADP + Orthophosphate + Dethiobiotin (R03182, EC 6.3.3.3). Catalysed by dethiobiotin synthetase: bioD (IP581_06960), bioD (IP581_10570).
(5) Dethiobiotin => Biotin. Dethiobiotin + Sulfur donor + 2 S-Adenosyl-L-methionine + 2 e- + 2 H+ <=> Biotin + 2 L-Methionine + 2 5'-Deoxyadenosine (R01078, EC 2.8.1.6). Catalysed by biotin synthase: bioB (IP581_06945).

Further reactions:
- 8-Amino-7-(carboxyamino)nonanoate => Dethiobiotin. 8-Amino-7-(carboxyamino)nonanoate + ATP <=> Dethiobiotin + ADP + Orthophosphate (R12934, EC 6.3.3.3). Catalysed by dethiobiotin synthetase: bioD.
- Biotin => Biotinyl-5'-AMP. ATP + Biotin <=> Diphosphate + Biotinyl-5'-AMP (R01074, EC 6.3.4.15). Catalysed by BirA family transcriptional regulator, biotin operon repressor / biotin---[acetyl-CoA-carboxylase] ligase: birA (IP581_01065).
- Biotinyl-5'-AMP => Holo-[carboxylase]. Biotinyl-5'-AMP + Apo-[carboxylase] <=> AMP + Holo-[carboxylase] (R05145, EC 6.3.4.15). Catalysed by BirA family transcriptional regulator, biotin operon repressor / biotin---[acetyl-CoA-carboxylase] ligase: birA.
- Biotin sulfoxide => Biotin. Biotin sulfoxide + NADPH + H+ <=> Biotin + NADP+ + H2O (R10127, EC 1.-.-.-). Catalysed by biotin/methionine sulfoxide reductase: IP581_22260.

Modules complete in this genome:
- Biotin biosynthesis, pimeloyl-ACP/CoA => biotin (M00123)
- Pimeloyl-ACP biosynthesis, BioC-BioH pathway, malonyl-ACP => pimeloyl-ACP (M00572)
